EMBL GEMs Friedmanniella luteola DSM 21741: Amino acids and related molecules
Organism: Friedmanniella luteola DSM 21741
9 reactions and 6 genes.
The model file names no subsystems; reactions are grouped by the subsystem or pathway that their identifiers have in BiGG, VMH, KEGG or MetaCyc, so a group may be only a fragment of its pathway.

reaction | equation | compartment | EC | gene rule | PMID
APATi: Tetrahydrodipicolinate acetyltransferase | Acetyl-CoA + H2O + 2,3,4,5-Tetrahydrodipicolinate → Coenzyme A + N Acetyl L 2 amino 6 oxopimelate | cytosol | 2.3.1.-, 2.3.1.89 | WP_091409333.1 | -
APTA1i: Acetyl L L diaminopimelate aminotransferase | L-Glutamate + N Acetyl L 2 amino 6 oxopimelate → 2-Oxoglutarate + N6 Acetyl LL 2 6 diaminopimelate | cytosol | - | - | -
ADPDA: N6 acetyl LL 2 6 diaminoheptanedioate amidohydrolase | H2O + N6 Acetyl LL 2 6 diaminopimelate ⇌ LL-2,6-Diaminoheptanedioate + Acetate | cytosol | - | WP_091414284.1 | -
ORNTA_1: Ornithine transaminase | 2-Oxoglutarate + L Ornithine → L-Glutamate + L-Glutamate 5-semialdehyde | cytosol | 2.6.1.13 | WP_091415543.1 | -
DAAOP: D alanyl aminopeptidase | D-Alanyl-D-alanine + H2O → 2 D-Alanine | extracellular space | 3.4.13.22 | WP_091414792.1 | -
DHAD3: Dihydroxy acid dehydratase  2 3 dihydroxy 3 methylpentanoate | (R)-2,3-Dihydroxy-3-methylpentanoate → H2O + R 2 Oxo 3 methylpentanoate | cytosol | - | WP_091410517.1 | -
ILEDHr: Isoleucine dehydrogenase | H2O + L-Isoleucine + Nicotinamide adenine dinucleotide ⇌ H+ + Nicotinamide adenine dinucleotide - reduced + Ammonium + R 2 Oxo 3 methylpentanoate | cytosol | 1.4.1.20, 1.4.1.9 | - | -
GGTAe2: Gamma glutamyltransferase | Reduced glutathione + H2O ⇌ Cys-Gly + L-Glutamate | extracellular space | 3.4.19, 3.4.19.13 | WP_091409371.1 | -
OCBT_1: Ornithine carbamoyltransferase | Carbamoyl phosphate + L Ornithine ⇌ L-Citrulline + H+ + Phosphate | cytosol | 2.1.3.3 | - | -